Complex: Predicted complex RBCK1-SHFL
Organism: Homo sapiens
Complex Portal accession: CPX-18664

Components:
RBCK1 (RanBP-type and C3HC4-type zinc finger-containing protein 1, UniProt Q9BYM8)
SHFL (Shiftless antiviral inhibitor of ribosomal frameshifting protein, UniProt Q9NUL5)

hu.MAP: huMAP3_01463.1
Evidence: machine learning method evidence used in automatic assertion (ECO:0008004)